A KEGG organism pathway
Organism: Hoylesella buccalis (Prokaryotes > Bacteria > Bacteroidota > Hoylesella)
Derived from the reference map by orthology, which does not show that the pathway is active here.

[Genes]
  LK429_01005: 16S ribosomal RNA [K01977]
  LK429_05595: 16S ribosomal RNA [K01977]
  LK429_07270: 16S ribosomal RNA [K01977]
  LK429_00990: 23S ribosomal RNA [K01980]
  LK429_05610: 23S ribosomal RNA [K01980]
  LK429_07285: 23S ribosomal RNA [K01980]
  rrf (LK429_00985): 5S ribosomal RNA [K01985]
  rrf (LK429_05615): 5S ribosomal RNA [K01985]
  rrf (LK429_07290): 5S ribosomal RNA [K01985]
  rpsA (LK429_10430): 30S ribosomal protein S1 [K02945]
  rpsB (LK429_03045): 30S ribosomal protein S2 [K02967]
  rpsC (LK429_02480): 30S ribosomal protein S3 [K02982]
  rpsD (LK429_02380): 30S ribosomal protein S4 [K02986]
  rpsE (LK429_02425): 30S ribosomal protein S5 [K02988]
  rpsF (LK429_11360): 30S ribosomal protein S6 [K02990]
  rpsG (LK429_02525): 30S ribosomal protein S7 [K02992]
  rpsH (LK429_02440): 30S ribosomal protein S8 [K02994]
  rpsI (LK429_03040): 30S ribosomal protein S9 [K02996]
  rpsJ (LK429_02515): 30S ribosomal protein S10 [K02946]
  rpsK (LK429_02385): 30S ribosomal protein S11 [K02948]
  rpsL (LK429_02530): 30S ribosomal protein S12 [K02950]
  rpsM (LK429_02390): 30S ribosomal protein S13 [K02952]
  rpsN (LK429_02445): 30S ribosomal protein S14 [K02954]
  rpsO (LK429_09945): 30S ribosomal protein S15 [K02956]
  LK429_00490: 30S ribosomal protein S16 [K02959]
  rpsQ (LK429_02465): 30S ribosomal protein S17 [K02961]
  rpsR (LK429_11365): 30S ribosomal protein S18 [K02963]
  rpsS (LK429_02490): 30S ribosomal protein S19 [K02965]
  rpsT (LK429_06910): 30S ribosomal protein S20 [K02968]
  rpsU (LK429_02790): 30S ribosomal protein S21 [K02970]
  rplA (LK429_02730): 50S ribosomal protein L1 [K02863]
  rplB (LK429_02495): 50S ribosomal protein L2 [K02886]
  rplC (LK429_02510): 50S ribosomal protein L3 [K02906]
  rplD (LK429_02505): 50S ribosomal protein L4 [K02926]
  rplE (LK429_02450): 50S ribosomal protein L5 [K02931]
  rplF (LK429_02435): 50S ribosomal protein L6 [K02933]
  rplI (LK429_11370): 50S ribosomal protein L9 [K02939]
  rplJ (LK429_02725): 50S ribosomal protein L10 [K02864]
  rplK (LK429_02735): 50S ribosomal protein L11 [K02867]
  rplL (LK429_02720): 50S ribosomal protein L7/L12 [K02935]
  rplM (LK429_03035): 50S ribosomal protein L13 [K02871]
  rplN (LK429_02460): 50S ribosomal protein L14 [K02874]
  rplO (LK429_02415): 50S ribosomal protein L15 [K02876]
  rplP (LK429_02475): 50S ribosomal protein L16 [K02878]
  rplQ (LK429_02370): 50S ribosomal protein L17 [K02879]
  rplR (LK429_02430): 50S ribosomal protein L18 [K02881]
  rplS (LK429_07660): 50S ribosomal protein L19 [K02884]
  rplT (LK429_09790): 50S ribosomal protein L20 [K02887]
  rplU (LK429_11575): 50S ribosomal protein L21 [K02888]
  rplV (LK429_02485): 50S ribosomal protein L22 [K02890]
  rplW (LK429_02500): 50S ribosomal protein L23 [K02892]
  rplX (LK429_02455): 50S ribosomal protein L24 [K02895]
  LK429_07980: 50S ribosomal protein L25/general stress protein Ctc [K02897]
  rpmA (LK429_11580): 50S ribosomal protein L27 [K02899]
  rpmB (LK429_12195): 50S ribosomal protein L28 [K02902]
  rpmC (LK429_02470): 50S ribosomal protein L29 [K02904]
  rpmD (LK429_02420): 50S ribosomal protein L30 [K02907]
  LK429_01655: type
  rpmF (LK429_05640): 50S ribosomal protein L32 [K02911]
  rpmG (LK429_12190): 50S ribosomal protein L33 [K02913]
  rpmH (LK429_05470): 50S ribosomal protein L34 [K02914]
  rpmI (LK429_09785): 50S ribosomal protein L35 [K02916]
  ykgO (LK429_02395): type [K02919]

This pathway is Ribosome - Hoylesella buccalis.
KEGG pathway pbuc03010
Class: Genetic Information Processing > Translation
